Organism: Oryza brachyantha
Source: MapMan bin assignment (PLAZA 5.0)

2-keto acid transporter (5):
LOC102705384, LOC102706184, LOC102713784, OB02G24660, OB09G23380

Small transporter (1):
- LOC102706355 (probable sodium/metabolite cotransporter BASS4, chloroplastic)

MapMan bin: Solute transport > carrier-mediated transport > BART superfamily > BASS family
Identifier: 24.2.5.1
Parent bin: Solute transport > carrier-mediated transport > BART superfamily
Child terms with annotated genes: Solute transport > carrier-mediated transport > BART superfamily > BASS family > 2-keto acid transporter (BAT) (5); Solute transport > carrier-mediated transport > BART superfamily > BASS family > small solute transporter (BASS) (1)
